One subsystem of Path2Models BMID000000141403, a genome-scale metabolic model of Burkholderia ambifaria (strain MC40-6): 3 reactions and 17 genes.
The model assigns no subsystems; reactions are grouped by the KEGG pathway of their KEGG reaction, so a group may be only a fragment of its pathway. Arrows are two-way because the pipeline did not curate directions.

1. ATP:D-glucose 6-phosphotransferase, EC 2.7.1.1, 2.7.1.2
   H(+) + beta-D-glucose 6-phosphate(2-) + ADP <=> ATP + D-glucopyranose  (intracellular)
   Genes: BamMC406_0837
   KEGG R00299

2. FMNH2:NADP+ oxidoreductase, EC 1.5.1.-, 1.5.1.29, 1.5.1.38, 1.5.1.39
   2 H(+) + flavin mononucleotide + NADPH <=> FMNH2 + NADP(+)  (intracellular)
   Genes: BamMC406_5096 or BamMC406_5804 or MetaCyc_GH38_5892_MONOMER or MetaCyc_GH38_3636_MONOMER or MetaCyc_GH38_5174_MONOMER or MetaCyc_GH38_5596_MONOMER
   KEGG R05706

3. FMNH2:NAD+ oxidoreductase, EC 1.5.1.-, 1.5.1.29, 1.5.1.39, 1.5.1.41, 1.5.1.42
   2 H(+) + NADH(2-) + flavin mononucleotide <=> FMNH2 + NAD(+)  (intracellular)
   Genes: BamMC406_5096 or BamMC406_5804 or MetaCyc_GH38_5689_MONOMER or MetaCyc_GH38_3479_MONOMER or MetaCyc_GH38_3499_MONOMER or MetaCyc_GH38_3714_MONOMER or MetaCyc_GH38_4256_MONOMER or MetaCyc_GH38_4752_MONOMER or MetaCyc_GH38_5097_MONOMER or MetaCyc_GH38_5354_MONOMER or MetaCyc_GH38_5382_MONOMER or MetaCyc_GH38_75_MONOMER
   KEGG R05705

Subsystem: Butirosin and neomycin biosynthesis